Organism: Spirosoma rhododendri. Proteins placed by automatic annotation (unreviewed entries).

Sub-pathway: NH(3) and pyruvate from L-alanine
Step 1 of 1: alanine dehydrogenase (EC 1.4.1.1). Genes: ald (HH216_22365, A0A7L5DQY5)
  L-alanine + NAD(+) + H2O = pyruvate + NH4(+) + NADH + H(+) [RHEA:18405]

Pathway: L-alanine degradation via dehydrogenase pathway (amino-acid degradation) in Spirosoma rhododendri.
